A KEGG organism pathway
Organism: Micromonas pusilla (Eukaryotes > Plants > Green algae > Mamiellophyceae)
Genes are placed on KEGG's reference pathway by orthology. The organism may not use every step.

## Interactions and regulation (reference wiring, genes placed by orthology)
Key: -> activation, -| inhibition, => induced expression, =| repressed expression, --- binding, -+- dissociation, ..> indirect effect, -/- lost interaction, ... state change.
MICPUCDRAFT_27574 [YKT6] -> the complex of MICPUCDRAFT_57104 [VTI1] + MICPUCDRAFT_49776 [SYP5]
MICPUCDRAFT_57405 [SFT1] -> the complex of MICPUCDRAFT_27574 [YKT6] + MICPUCDRAFT_50564 [GOSR1] + MICPUCDRAFT_44740 [STX5]
MICPUCDRAFT_64586 [BET1] -> the complex of MICPUCDRAFT_34180 [SEC22] + MICPUCDRAFT_58939 [GOSR2] + MICPUCDRAFT_44740 [STX5]
MICPUCDRAFT_34180 [SEC22] -> the complex of MICPUCDRAFT_59917 [USE1] + MICPUCDRAFT_40269 [STX18]

## Genes
MICPUCDRAFT_49758: uncharacterized protein [K08486]
MICPUCDRAFT_51684: uncharacterized protein [K08489]
MICPUCDRAFT_44740: uncharacterized protein [K08490]
MICPUCDRAFT_40269: uncharacterized protein [K08492]
MICPUCDRAFT_57104: uncharacterized protein [K08493]
MICPUCDRAFT_50564: uncharacterized protein [K08495]
MICPUCDRAFT_58939: uncharacterized protein [K08496]
MICPUCDRAFT_17880: uncharacterized protein [K08500]
MICPUCDRAFT_49776: uncharacterized protein [K08503]
MICPUCDRAFT_64586: uncharacterized protein [K08504]
MICPUCDRAFT_57405: uncharacterized protein [K08505]
MICPUCDRAFT_46719: uncharacterized protein [K08506]
MICPUCDRAFT_59917: uncharacterized protein [K08507]
MICPUCDRAFT_21120: uncharacterized protein [K08515]
MICPUCDRAFT_27574: uncharacterized protein [K08516]
MICPUCDRAFT_34180: uncharacterized protein [K08517]

Name of this pathway: SNARE interactions in vesicular transport - Micromonas pusilla
KEGG pathway mpp04130
Class: Genetic Information Processing > Folding, sorting and degradation
